leucodelphinidin biosynthesis in Minicystis rosea
Subsystem of Minicystis-rosea (paromita98/RECONSTRUCTION-OF-GENOME-SCALE-METABOLIC-MODEL), a genome-scale metabolic model of Minicystis rosea. It holds 19 reactions and 1 gene.

1. flavonoid,NADPH:oxygen oxidoreductase (3'-hydroxylating), EC 1.14.14.82, 1.14.13.21
   H+ + O2 + NADPH + Naringenin -> H2O + NADP + Eriodictyol  (cytosol)
   KEGG R02442; MetaNetX MNXR107508

2. flavanone,2-oxoglutarate:oxygen oxidoreductase (3-hydroxylating), EC 1.14.11.9
   O2 + 2-Oxoglutarate + Eriodictyol -> CO2 + Succinate + Taxifolin  (cytosol)
   KEGG R03640; MetaNetX MNXR108319

3. leucocyanidin:NADP+ 4-oxidoreductase, EC 1.1.1.219
   NADP + Resivit <-> H+ + NADPH + Taxifolin  (cytosol)
   Genes: NZ_CP016211_1_14252682_14251738
   KEGG R03636; MetaNetX MNXR108315

4. flavanone,2-oxoglutarate:oxygen oxidoreductase (3-hydroxylating), EC 1.14.11.9
   O2 + 2-Oxoglutarate + Naringenin -> CO2 + Succinate + Aromadendrin  (cytosol)
   KEGG R02444; MetaNetX MNXR107509

5. cis-3,4-leucopelargonidin:NADP+ 4-oxidoreductase, EC 1.1.1.219
   NADP + cis-3,4-Leucopelargonidin <-> H+ + NADPH + Aromadendrin  (cytosol)
   Genes: NZ_CP016211_1_14252682_14251738
   KEGG R03123; MetaNetX MNXR107963

6. flavonoid,NADPH:oxygen oxidoreductase (3'-hydroxylating), EC 1.14.14.82, 1.14.13.21
   H+ + O2 + NADPH + Aromadendrin -> H2O + NADP + Taxifolin  (cytosol)
   KEGG R03124; MetaNetX MNXR107964

7. leucodelphinidin:NADP+ 4-oxidoreductase, EC 1.1.1.219
   NADP + Leucodelphinidin <-> H+ + NADPH + Ampelopsin  (cytosol)
   Genes: NZ_CP016211_1_14252682_14251738
   MetaNetX MNXR109286

8. flavanone,2-oxoglutarate:oxygen oxidoreductase (3-hydroxylating), EC 1.14.11.9
   O2 + 2-Oxoglutarate + Dihydrotricetin -> CO2 + Succinate + Ampelopsin  (cytosol)
   MetaNetX MNXR109287

9. flavonoid,NADPH:oxygen oxidoreductase (3'-hydroxylating), EC 1.14.14.82, 1.14.13.21
   H+ + O2 + NADPH + Apigenin -> H2O + NADP + Luteolin  (cytosol)
   KEGG R06537; MetaNetX MNXR110330

10. flavonoid,NADPH:oxygen oxidoreductase (3'-hydroxylating), EC 1.14.14.82, 1.14.13.21
   O2 + NADPH + Luteolin -> H2O + NADP + Quercetin  (cytosol)

11. flavanone,2-oxoglutarate:oxygen oxidoreductase (3-hydroxylating), EC 1.14.11.9
   O2 + 2-Oxoglutarate + Flavanone -> CO2 + Succinate + Dihydroflavonol  (cytosol)

12. flavanone,2-oxoglutarate:oxygen oxidoreductase (3-hydroxylating), EC 1.14.11.9
   O2 + 2-Oxoglutarate + Pinocembrin -> CO2 + Succinate + Pinobanksin  (cytosol)
   KEGG R07993; MetaNetX MNXR111576

13. flavanone,2-oxoglutarate:oxygen oxidoreductase (3-hydroxylating), EC 1.14.11.9
   O2 + 2-Oxoglutarate + Liquiritigenin -> CO2 + Succinate + Garbanzol  (cytosol)
   KEGG R07996; MetaNetX MNXR111579

14. 5-deoxyleucopelargonidin:NADP+ 4-oxidoreductase, EC 1.1.1.219
   NADP + 5-Deoxyleucopelargonidin <-> H+ + NADPH + Garbanzol  (cytosol)
   Genes: NZ_CP016211_1_14252682_14251738
   KEGG R07998; MetaNetX MNXR111581

15. flavonoid,NADPH:oxygen oxidoreductase (3'-hydroxylating), EC 1.14.14.82, 1.14.13.21
   H+ + O2 + NADPH + Garbanzol -> H2O + NADP + Fustin  (cytosol)
   KEGG R08032; MetaNetX MNXR111614

16. 5-deoxyleucocyanidin:NADP+ 4-oxidoreductase, EC 1.1.1.219
   NADP + Fisetinin-3,4-diol <-> H+ + NADPH + Fustin  (cytosol)
   Genes: NZ_CP016211_1_14252682_14251738
   KEGG R07999; MetaNetX MNXR111582

17. flavonoid,NADPH:oxygen oxidoreductase (3'-hydroxylating), EC 1.14.14.82, 1.14.13.21
   H+ + O2 + NADPH + Liquiritigenin -> H2O + NADP + Butin  (cytosol)
   KEGG R08002; MetaNetX MNXR111585

18. flavanone,2-oxoglutarate:oxygen oxidoreductase (3-hydroxylating), EC 1.14.11.9
   O2 + 2-Oxoglutarate + Butin -> CO2 + Succinate + Fustin  (cytosol)
   KEGG R07997; MetaNetX MNXR111580

19. flavanone,2-oxoglutarate:oxygen oxidoreductase (3-hydroxylating), EC 1.14.11.9
   O2 + 2-Oxoglutarate + (2S)-Flavanone -> CO2 + Succinate + Dihydroflavonol  (cytosol)